2-deoxy-D-ribose 1-phosphate degradation in Mycobacterium sinensis

Class: Carbohydrate degradation. Proteins placed by automatic annotation (unreviewed entries).

Sub-pathway: D-glyceraldehyde 3-phosphate and acetaldehyde from 2-deoxy-alpha-D-ribose 1-phosphate
Step 2 of 2: deoxyribose-phosphate aldolase (EC 4.1.2.4). Genes: deoC (JDM601_0466, F5Z0S7)
  2-deoxy-D-ribose 5-phosphate = D-glyceraldehyde 3-phosphate + acetaldehyde [RHEA:12821]
